Protein homeostasis > protein quality control > cytosolic  Hsp70 chaperone system
Durio zibethinus, MapMan bin assignment (PLAZA 5.0)

Identifier: 19.1.5
Parent bin: Protein homeostasis > protein quality control
Child terms with annotated genes: Protein homeostasis > protein quality control > cytosolic  Hsp70 chaperone system > chaperone (Hsp70) (13); Protein homeostasis > protein quality control > cytosolic  Hsp70 chaperone system > co-chaperone (Hsp40) (23); Protein homeostasis > protein quality control > cytosolic  Hsp70 chaperone system > nucleotide exchange factor (FES1) (2); Protein homeostasis > protein quality control > cytosolic  Hsp70 chaperone system > nucleotide exchange factor (BAG) (9)

Protein homeostasis > protein quality control > cytosolic  Hsp70 chaperone system > chaperone (Hsp70) (13):
- Duzib235G0179
- Duzib114G0010
- Duzib106G2063
- Duzib212G0736
- Duzib170G0115
- Duzib106G0800
- Duzib114G0263
- Duzib160G0555
- Duzib168G1741
- Duzib150G0549
- Duzib128G0907
- Duzib128G1989
- Duzib168G1127

Protein homeostasis > protein quality control > cytosolic  Hsp70 chaperone system > co-chaperone (Hsp40) (23):
Duzib041G0769 Duzib052G0329 Duzib066G0006 Duzib066G0007 Duzib084G1254 Duzib106G1093 Duzib106G1989 Duzib128G0085 Duzib128G0510 Duzib128G0557 Duzib132G0046 Duzib133G0371 Duzib138G1337 Duzib150G1479 Duzib160G0477 Duzib168G1856 Duzib168G2094 Duzib187G1363 Duzib192G0296 Duzib235G1023 Duzib248G0163 Duzib248G0621 Duzib251G0704

Protein homeostasis > protein quality control > cytosolic  Hsp70 chaperone system > nucleotide exchange factor (FES1) (2):
- Duzib106G0951
- Duzib128G0550

Protein homeostasis > protein quality control > cytosolic  Hsp70 chaperone system > nucleotide exchange factor (BAG) (9):
- Duzib248G0394
- Duzib235G0267
- Duzib168G2210
- Duzib068G1202
- Duzib052G0860
- Duzib132G0491
- Duzib205G1344
- Duzib084G0172
- Duzib150G0122
